Organism: Manihot esculenta
Source: CassavaCyc enzyme list, placed on PMN pathways by enzyme name (computationally predicted pathway/genome database)

Reaction steps:
1. (+)-7-epi-jasmonoyl-L-isoleucine + NADPH + dioxygen + H+ => (+)-7-epi-12-hydroxyjasmonoyl-L-isoleucine + NADP+ + H2O (EC 1.14.13)
   enzyme: jasmonoyl-L-amino acid 12-hydroxylase, encoded by Manes.05G086300, Manes.05G086309, Manes.05G086319, Manes.17G103500, Manes.01G180800, Manes.14G051800, Manes.01G200000, Manes.06G118700, Manes.08G011800
2. (+)-7-epi-12-hydroxyjasmonoyl-L-isoleucine + a reduced [NADPH-hemoprotein reductase] + dioxygen => (+)-7-epi-12-oxojasmonoyl-L-isoleucine + an oxidized [NADPH-hemoprotein reductase] + 2 H2O
   no enzyme is linked to this step in the database
3. (+)-7-epi-12-oxojasmonoyl-L-isoleucine + a reduced [NADPH-hemoprotein reductase] + dioxygen => (+)-7-epi-12-hydroxy-12-oxojasmonoyl-L-isoleucine + H2O + an oxidized [NADPH-hemoprotein reductase] + H+
   no enzyme is linked to this step in the database
4. (+)-7-epi-12-hydroxyjasmonoyl-L-isoleucine + H2O => cis-tuberonic acid + L-isoleucine (EC 3.5.1.127)
   enzyme: jasmonoyl-L-isoleucine hydrolase, encoded by Manes.02G164500, Manes.11G029500, Manes.03G030000, Manes.01G044600, Manes.01G196200, Manes.04G136800, Manes.18G078350
   follows step 1
5. UDP-α-D-glucose + cis-tuberonic acid => cis-tuberonic acid glucoside + UDP + H+ (EC 2.4.1.-)
   no enzyme is linked to this step in the database
6. tuberonic acid + 3'-phosphoadenylyl-sulfate => adenosine 3',5'-bisphosphate + a 12-hydroxyjasmonate sulfate + H+ (EC 2.8.2)
   enzyme: 12-hydroxyjasmonate sulfotransferase, encoded by Manes.11G008000
   follows step 4

Genes (17): Manes.05G086300, Manes.05G086309, Manes.05G086319, Manes.17G103500, Manes.01G180800, Manes.14G051800, Manes.01G200000, Manes.06G118700, Manes.08G011800, Manes.02G164500, Manes.11G029500, Manes.03G030000, Manes.01G044600, Manes.01G196200, Manes.04G136800, Manes.18G078350, Manes.11G008000

Pathway name: jasmonoyl-L-isoleucine inactivation

Identifier: PWY-7859
Pathway class: Metabolite Inactivation
Linked pathways: (+)-7-epi-jasmonoyl-L-isoleucine -> jasmonoyl-amino acid conjugates biosynthesis I
Expected taxonomic range: Viridiplantae
Expected taxonomic range: Viridiplantae
References: PMID 27459369, 17995915, 21576464, 25210037, 24467969, 12637544

Summary (from the reference record of this pathway):
Jasmonates, including the conjugate jasmonoyl-L-isoleucine (JA-ILe), are an important class of compounds, related to jasmonic acid, found in many, if not all, plant species. These compounds may participate in a number of biological processes including resistance to herbivores and some pathogens, senescence, reproductive development, and protection against ozone [PMID 16807821, 17513307, 19025383]. The hormonal action of jasmonate is controlled by the precise balance between its biosynthesis and inactivation. One of the main inactivation pathways is the oxidation of jasmonoyl-L-isoleucine at the C-12 position. Three successive oxidation steps, catalyzed by cytochromes P450 CYP94B3 and CYP94C1, can convert the compound to (+)-7-epi-12-hydroxyjasmonoyl-L-isoleucine (12-OHJA), (+)-7-epi-12-oxojasmonoyl-L-isoleucine and (+)-7-epi-12-hydroxy-12-oxojasmonoyl-L-isoleucine [PMID 22215670, 26164240]. The biological role of 12-OHJA is ambiguous. It has been shown to induce tuber formation in potatoes. It appears not to effect root growth and germination in tomato [PMID 17995915], although it does prompt distinct sets of transcriptional changes in that plant [PMID 17995915]. 12OH-JA-Ile is less effective than JA-Ile in promoting COI1-JAZ interaction, although it still maintains some activity as a receptor ligand [PMID 21576464]. 12COOH-JA-Ile, on the other hand, is completely inactive in promoting COI1-JAZ interaction [PMID 25210037]. A branching point exists at the level of (+)-7-epi-12-hydroxyjasmonoyl-L-isoleucine due to the action of hydrolases encoded by the ILL4 and ILL6 genes, which liberate the isoleucyl group, generating cis-tuberonic acid, which so far appears to be inactive. cis-tuberonic acid is known to be sulfated into a 12-hydroxyjasmonate sulfate (12-OHJA) [PMID 17995915] and glucosylated into cis-tuberonic acid glucoside [PMID 24467969]. No biological activity has been attributed to the sulfated 12-OHJA derivative. Unlike methyl JA, a 12-hydroxyjasmonate sulfate does not inhibit germination or root elongation in tomato seedlings [PMID 17995915]. Its fate is also not clear, but it is not likely to be a hydrolyzable storage form of hydroxyjasmonate because the Arabidopsis genome is not predicted to encode sulfatases [PMID 12637544].
